Organism: Chinchilla lanigera
Source: Rat Genome Database Pathway Ontology annotations
Evidence codes: ISO sequence orthology

Genes annotated directly: ISO from SMPDB (21):
Mvk, Ggps1, Fdps, LOC102027002, Ebp, Hmgcr, Msmo1, Mvd, Tm7sf2, Lss, Hmgcs1, Pmvk, Soat1, Nsdhl, Lipa, Fdft1, Hsd17b7, Sc5d, Dhcr24, Acat2, Sqle

Pathway: pamidronate pharmacodynamics pathway
The pathway of pamidronate-target interaction and of the biochemical or physiological responses to drug. Pamidronate is a nitrogenous bisphosphonate drug used to treat bone diseases. Genetic variations can cause differences in the response of the organism to the drug.
Identifier: PW:0002177
Parent terms: is a nitrogenous bisphosphonate pharmacodynamics pathway; is a pamidronate drug pathway
